Complex: Predicted complex FBLL1-IREB2-LIN28A-PABPC5 and others
Organism: Homo sapiens
Complex Portal accession: CPX-19431

Components:
1. FBLL1 (RNA 2'-O-methyltransferase FBLL1, UniProt A6NHQ2)
2. IREB2 (Iron-responsive element-binding protein 2, UniProt P48200)
3. UNC50 (Protein unc-50 homolog, UniProt Q53HI1)
4. PABPC5 (Polyadenylate-binding protein 5, UniProt Q96DU9)
5. LIN28A (Protein lin-28 homolog A, UniProt Q9H9Z2)

hu.MAP: huMAP3_10731.1
Evidence: machine learning method evidence used in automatic assertion (ECO:0008004)